4-deoxy-L-threo-hex-4-enopyranuronate degradation in Candidatus Gallimonas gallistercoris
Subsystem of SRR22360824_bin.21 (ParkinsonLab/Chicken_microbiome), a genome-scale metabolic model of Candidatus Gallimonas gallistercoris. It holds 3 reactions and 3 genes.

reaction | equation | compartment | EC | gene rule | PMID
ATP:2-dehydro-3-deoxy-D-gluconate 6-phosphotransferase | ATP + 2-keto-3-deoxygluconate → H+ + ADP + 2-Keto-3-deoxy-6-phosphogluconate | cytosol | 2.7.1.178, 2.7.1.45 | k141_22746_5784_6605 | -
2-Dehydro-3-deoxy-D-gluconate:NAD+ 5-oxidoreductase | NAD + 2-keto-3-deoxygluconate ⇌ H+ + NADH + 2,5-Diketo-3-deoxy-D-gluconate | cytosol | 1.1.1.125 | k141_119031_3548_2910 | -
ATP:2-dehydro-3-deoxy-D-gluconate 6-phosphotransferase | ATP + 2-keto-3-deoxygluconate → H+ + ADP + 2-Dehydro-3-deoxy-D-galactonate 6-phosphate | cytosol | 2.7.1.178, 2.7.1.45 | k141_86936_532_1860 | -